Organism: Mesoflavibacter zeaxanthinifaciens subsp. sabulilitoris. Proteins placed by automatic annotation (unreviewed entries).

Sub-pathway: malonyl-CoA from acetyl-CoA
Step 1 of 1: biotin carboxylase (EC 6.3.4.14). Genes: accC (C7H61_14200, A0A2T1N6M7)
  N(6)-biotinyl-L-lysyl-[protein] + hydrogencarbonate + ATP = N(6)-carboxybiotinyl-L-lysyl-[protein] + ADP + phosphate + H(+) [RHEA:13501]
Step 1 of 1: acetyl-CoA carboxytransferase (EC 2.1.3.15). Genes: accD (C7H61_11845, A0A2T1N7N8), accA (C7H61_10625, A0A2T1NB73)
  N(6)-carboxybiotinyl-L-lysyl-[protein] + acetyl-CoA = N(6)-biotinyl-L-lysyl-[protein] + malonyl-CoA [RHEA:54728]

Not placed at a step:
Other members. Genes: accC (C7H61_07070, A0A2T1NF26)

Pathway: malonyl-CoA biosynthesis (lipid metabolism) in Mesoflavibacter zeaxanthinifaciens subsp. sabulilitoris.
